# PARP16
Organism: Homo sapiens
Evidence: text mining, prediction, high-throughput screens or automatic expansion of pathway diagrams; not curated as such by hand
Identifier: Q8N5Y8
Protein name: Protein mono-ADP-ribosyltransferase PARP16

Text-mined or predicted regulation:
- Transcription factors without a cited paper, each regulates transcription of PARP16: BCLAF1, E2F1, EP300, TAF7, TBP [ENCODE-proximal]; CEBPA, CTCF, E2F4, ETS1, FOS, FOXA1, GATA3, HNF4A, STAT1, TFAP2C, TP53 [PAZAR, DoRothEA confidence D]; HMGN3, TGIF2 [ReMap, DoRothEA confidence D]